One subsystem of EMBL GEMs Tolumonas auensis DSM 9187, a genome-scale metabolic model of Tolumonas auensis DSM 9187: 5 reactions and 6 genes.
The model file names no subsystems; reactions are grouped by the subsystem or pathway that their identifiers have in BiGG, VMH, KEGG or MetaCyc, so a group may be only a fragment of its pathway.

1. Beta-glucosidase, EC 3.2.1.74
   H2O + Cellobiose → 2 D-Glucose  (cytosol)
   Genes: WP_015878795.1 or WP_015878889.1

2. Beta-glucoside kinase
   ATP + H2O + Cellobiose → ADP + D-Glucose 6-phosphate + D-Glucose + H+  (cytosol)
   Genes: WP_012729549.1

3. Beta-fructofuranosidase
   H2O + Alpha,alpha'-Trehalose 6-phosphate → D-Fructose + D-Glucose 6-phosphate  (cytosol)
   Genes: WP_015879698.1

4. Maltose 6  phosphate glucosidase, EC 3.2.1.122
   H2O + Maltose 6'-phosphate → D-Glucose 6-phosphate + D-Glucose  (cytosol)
   Genes: WP_015879698.1

5. Alpha glucosidase, EC 3.2.1.20
   H2O + Maltose → 2 D-Glucose  (cytosol)
   Genes: WP_012729448.1 or WP_012729449.1

Subsystem: Starch and sucrose metabolism